Glutamate metabolism in Sinobacterium caligoides DSM 100316
Subsystem of AGORA2 Sinobacterium caligoides DSM 100316, a genome-scale metabolic model of Sinobacterium caligoides DSM 100316, version 2.01. It holds 9 reactions and 10 genes.

1. 1-pyrroline-5-carboxylate dehydrogenase, EC 1.5.1.12
   1-Pyrroline-5-carboxylate + 2 Water + Nicotinamide adenine dinucleotide => L-glutamate + proton + Nicotinamide adenine dinucleotide - reduced  (cytosol)
   Genes: Sinobacterium_caligoides_DSM_100316__.RAST.CDS.985

2. L-Alanine Transaminase, EC 2.6.1.2
   2-Oxoglutarate + L-alanine <=> L-glutamate + Pyruvate  (cytosol)

3. Glutamine Synthetase, EC 6.3.1.2
   ATP + L-glutamate + Ammonium => ADP + L-glutamine + proton + hydrogenphosphate  (cytosol)
   Genes: Sinobacterium_caligoides_DSM_100316__.RAST.CDS.3229

4. glutaminase, EC 1.4.1.13, 1.4.7.1, 3.5.1.2, 3.5.1.38, 4.3.3.6, 6.3.4.2, 6.3.5.2, 6.3.5.4, 6.3.5.5
   L-glutamine + Water => L-glutamate + Ammonium  (cytosol)
   Genes: Sinobacterium_caligoides_DSM_100316__.RAST.CDS.3763

5. glutamate dehydrogenase (NAD), EC 1.4.1.4
   L-glutamate + Water + Nicotinamide adenine dinucleotide => 2-Oxoglutarate + proton + Nicotinamide adenine dinucleotide - reduced + Ammonium  (cytosol)
   Genes: Sinobacterium_caligoides_DSM_100316__.RAST.CDS.485

6. D-alanine transaminase, EC 2.6.1.21
   2-Oxoglutarate + D-alanine <=> D-Glutamate + Pyruvate  (cytosol)
   Genes: Sinobacterium_caligoides_DSM_100316__.RAST.CDS.40

7. glutamate racemase, EC 5.1.1.3
   D-Glutamate <=> L-glutamate  (cytosol)
   Genes: Sinobacterium_caligoides_DSM_100316__.RAST.CDS.1732

8. L-Glutamate:NADP+ oxidoreductase (transaminating), EC 1.4.1.13
   2 L-glutamate + Nicotinamide adenine dinucleotide phosphate <=> 2-Oxoglutarate + L-glutamine + proton + Nicotinamide adenine dinucleotide phosphate - reduced  (cytosol)
   Genes: (Sinobacterium_caligoides_DSM_100316__.RAST.CDS.2487 or Sinobacterium_caligoides_DSM_100316__.RAST.CDS.349 or Sinobacterium_caligoides_DSM_100316__.RAST.CDS.2986) and Sinobacterium_caligoides_DSM_100316__.RAST.CDS.2486

9. 1-pyrroline-5-carboxylate dehydrogenase, EC 1.5.1.12
   L-Glutamate 5-semialdehyde + Water + Nicotinamide adenine dinucleotide => L-glutamate + 2 proton + Nicotinamide adenine dinucleotide - reduced  (cytosol)
   Genes: Sinobacterium_caligoides_DSM_100316__.RAST.CDS.985